D-alanine biosynthesis in Neisseria sicca ATCC 29256

Class: Amino-acid biosynthesis. Proteins placed by automatic annotation (unreviewed entries).

Sub-pathway: D-alanine from L-alanine
Step 1 of 1: alanine racemase (EC 5.1.1.1). Genes: alr (NEISICOT_02074, C6M6C2)
  L-alanine = D-alanine [RHEA:20249]
